# Secondary metabolism > terpenoids > carotenoid biosynthesis > carotenes > lycopene beta cyclase (LCY-b)

Organism: Populus trichocarpa
Source: MapMan bin assignment (PLAZA 5.0)

Genes assigned to this bin (4):
LOC18098070, LOC7458943, LOC7478577, LOC7496096

Identifier: 9.1.6.1.6
Parent bin: Secondary metabolism > terpenoids > carotenoid biosynthesis > carotenes
